MapMan bin: Chromatin organisation > post-translational histone modification > PRC1 bifunctional histone ubiquitination and methylation reader complex > associated factors
Species: Eucalyptus grandis
Database: MapMan bin assignment (PLAZA 5.0)
Identifier: 12.3.6.2
Parent bin: Chromatin organisation > post-translational histone modification > PRC1 bifunctional histone ubiquitination and methylation reader complex
Child terms with annotated genes: Chromatin organisation > post-translational histone modification > PRC1 bifunctional histone ubiquitination and methylation reader complex > associated factors > methylation reader (SHL/EBS) (4); Chromatin organisation > post-translational histone modification > PRC1 bifunctional histone ubiquitination and methylation reader complex > associated factors > methylation reader (Alfin) (8); Chromatin organisation > post-translational histone modification > PRC1 bifunctional histone ubiquitination and methylation reader complex > associated factors > regulatory protein (VAL) (5)

Chromatin organisation > post-translational histone modification > PRC1 bifunctional histone ubiquitination and methylation reader complex > associated factors > methylation reader (SHL/EBS) (4):
- LOC104418860 (chromatin remodeling protein SHL)
- LOC104424736 (chromatin remodeling protein EBS)
- LOC104435116 (chromatin remodeling protein EBS)
- LOC104441434 (chromatin remodeling protein EBS)

Chromatin organisation > post-translational histone modification > PRC1 bifunctional histone ubiquitination and methylation reader complex > associated factors > methylation reader (Alfin) (8):
- Eucgr.C03252
- Eucgr.G00055
- LOC104420039 (PHD finger protein ALFIN-LIKE 7)
- LOC104423000 (PHD finger protein ALFIN-LIKE 3)
- LOC104436442 (PHD finger protein ALFIN-LIKE 4)
- LOC104437986 (PHD finger protein ALFIN-LIKE 4)
- LOC104438152 (PHD finger protein ALFIN-LIKE 4)
- LOC104454398 (PHD finger protein ALFIN-LIKE 1)

Chromatin organisation > post-translational histone modification > PRC1 bifunctional histone ubiquitination and methylation reader complex > associated factors > regulatory protein (VAL) (5):
- Eucgr.E03465
- Eucgr.L01473
- LOC104434142 (B3 domain-containing transcription repressor VAL1)
- LOC104445360 (B3 domain-containing protein Os07g0563300)
- LOC104451962 (B3 domain-containing protein Os07g0679700)
